Organism: Sphingomonas piscis. Proteins placed by automatic annotation (unreviewed entries).

Sub-pathway: L-valine from pyruvate
Step 1 of 4: acetolactate synthase (EC 2.2.1.6). Genes: G7077_04800 (A0A6G7YNJ6)
  2 pyruvate + H(+) = (2S)-2-acetolactate + CO2 [RHEA:25249]
Step 2 of 4: ketol-acid reductoisomerase (NADP(+)) (EC 1.1.1.86); ketol-acid reductoisomerase [NAD(P)(+)] (EC 1.1.1.383). Genes: ilvC (G7077_04795, A0A6G7YNK4)
  (2R)-2,3-dihydroxy-3-methylbutanoate + NADP(+) = (2S)-2-acetolactate + NADPH + H(+) [RHEA:22068]
  (2R,3R)-2,3-dihydroxy-3-methylpentanoate + NADP(+) = (S)-2-ethyl-2-hydroxy-3-oxobutanoate + NADPH + H(+) [RHEA:13493]
Step 3 of 4: dihydroxy-acid dehydratase (EC 4.2.1.9). Genes: ilvD (G7077_04790, A0A6G7YNJ9)
  (2R,3R)-2,3-dihydroxy-3-methylpentanoate = (S)-3-methyl-2-oxopentanoate + H2O [RHEA:27694]
  (2R)-2,3-dihydroxy-3-methylbutanoate = 3-methyl-2-oxobutanoate + H2O [RHEA:24809]
Step 4 of 4: branched-chain-amino-acid transaminase (EC 2.6.1.42). Genes: ilvE (G7077_04760, A0A6G7YNJ3)
  L-leucine + 2-oxoglutarate = 4-methyl-2-oxopentanoate + L-glutamate [RHEA:18321]
  L-isoleucine + 2-oxoglutarate = (S)-3-methyl-2-oxopentanoate + L-glutamate [RHEA:24801]
  L-valine + 2-oxoglutarate = 3-methyl-2-oxobutanoate + L-glutamate [RHEA:24813]
Step 4 of 4: branched-chain-amino-acid transaminase (EC 2.6.1.42). Genes: ilvE (G7077_02175, A0A6G7YMD1)
  L-leucine + 2-oxoglutarate = 4-methyl-2-oxopentanoate + L-glutamate [RHEA:18321]
  L-valine + 2-oxoglutarate = 3-methyl-2-oxobutanoate + L-glutamate [RHEA:24813]
  L-isoleucine + 2-oxoglutarate = (S)-3-methyl-2-oxopentanoate + L-glutamate [RHEA:24801]

Pathway: L-valine biosynthesis (amino-acid biosynthesis) in Sphingomonas piscis.
